A KEGG organism pathway
Organism: Shinella sumterensis (Prokaryotes > Bacteria > Alphaproteobacteria > Shinella)
Genes are placed on KEGG's reference pathway by orthology. The organism may not use every step.

[Interactions and regulation (reference wiring, genes placed by orthology)]
* UDPMurNAc(oyl-L-Ala-D-gamma-Glu-L-Lys-D-Ala-D-Ala) inhibits Q9314_16715 [ampR].
* nagZ/Q9314_20375 [nagZ] indirectly inhibits Q9314_16715 [ampR].
* blaOXA inhibits beta-Lactam antibiotics.
* beta-Lactam antibiotics inhibits Q9314_03325 [mrcA]/Q9314_05505 [mrcA]/Q9314_08880 [mrcA], Q9314_03000 [ftsI]/Q9314_15915 [ftsI]/Q9314_17360 [ftsI] and the complex of Q9314_15550 [acrB]/Q9314_17600 [acrB]/Q9314_17650 [acrB] + Q9314_15555 [acrA]/Q9314_17595 [acrA]/Q9314_17645 [acrA].
* bla inhibits beta-Lactam antibiotics.

[Genes]
* nagZ (Q9314_02140): beta-N-acetylhexosaminidase [K01207; EC 3.2.1.52]
* Q9314_20375: glycoside hydrolase family 3 N-terminal domain-containing protein [K01207; EC 3.2.1.52]
* Q9314_16715: LysR family transcriptional regulator [K17850]
* bla (Q9314_04735): BKC/GPC family carbapenem-hydrolyzing class A beta-lactamase [K17836; EC 3.5.2.6]
* Q9314_15555: efflux RND transporter periplasmic adaptor subunit [K03585]
* Q9314_17595: efflux RND transporter periplasmic adaptor subunit [K03585]
* Q9314_17645: efflux RND transporter periplasmic adaptor subunit [K03585]
* Q9314_15550: efflux RND transporter permease subunit [K18138]
* Q9314_17600: efflux RND transporter permease subunit [K18138]
* Q9314_17650: efflux RND transporter permease subunit [K18138]
* Q9314_03325: penicillin-binding protein 1A [K05366; EC 2.4.99.28, 3.4.16.4]
* Q9314_05505: PBP1A family penicillin-binding protein [K05366; EC 2.4.99.28, 3.4.16.4]
* Q9314_08880: transglycosylase domain-containing protein [K05366; EC 2.4.99.28, 3.4.16.4]
* Q9314_03000: penicillin-binding protein 2 [K03587; EC 3.4.16.4]
* Q9314_15915: penicillin-binding protein 2 [K03587; EC 3.4.16.4]
* Q9314_17360: penicillin-binding protein 2 [K03587; EC 3.4.16.4]
* blaOXA (Q9314_16710): class D beta-lactamase [K17838; EC 3.5.2.6]

The pathway described above: beta-Lactam resistance - Shinella sumterensis
KEGG pathway ssum01501
Class: Human Diseases > Drug resistance: antimicrobial
